# Butanoate metabolism - Candidatus Fukatsuia symbiotica
KEGG pathway fsm00650
Organism: Candidatus Fukatsuia symbiotica (Prokaryotes > Bacteria > Enterobacteria > Fukatsuia)
The steps and any description are KEGG's general ones. This genome's genes are matched to them by orthology.
Class: Metabolism > Carbohydrate metabolism

Reactions
* Succinate <=> Fumarate. Quinone + Succinate <=> Hydroquinone + Fumarate (R02164, EC 1.3.5.1). Catalysed by succinate dehydrogenase flavoprotein subunit: CCS41_05215; succinate dehydrogenase iron-sulfur subunit: sdhB (CCS41_05210); succinate dehydrogenase cytochrome b subunit: CCS41_05225; succinate dehydrogenase membrane anchor subunit: sdhD (CCS41_05220).
* Pyruvate => (S)-2-Acetolactate. (S)-2-Acetolactate + CO2 <=> 2 Pyruvate (R00226, EC 2.2.1.6). Catalysed by acetolactate synthase I/II/III large subunit: CCS41_10780; acetolactate synthase II small subunit: CCS41_10775.
